# O-Antigen nucleotide sugar biosynthesis - Gimesia benthica
KEGG pathway gim00541
Organism: Gimesia benthica (Prokaryotes > Bacteria > Planctomycetota > Gimesia)
The steps and any description are KEGG's general ones. This genome's genes are matched to them by orthology.
Class: Metabolism > Glycan biosynthesis and metabolism

dTDP-L-Rha biosynthesis, Glc-1P => dTDP-L-Rha (module M00793, complete in this genome)
(1) D-Glucose 1-phosphate => dTDP-glucose. dTTP + D-Glucose 1-phosphate <=> Diphosphate + dTDP-glucose (R02328, EC 2.7.7.24). Catalysed by glucose-1-phosphate thymidylyltransferase: rfbA (F1728_21915).
(2) dTDP-glucose => dTDP-4-oxo-6-deoxy-D-glucose. dTDP-glucose <=> dTDP-4-oxo-6-deoxy-D-glucose + H2O (R06513, EC 4.2.1.46). Catalysed by dTDP-glucose 4,6-dehydratase: rfbB (F1728_02070).
(3) dTDP-4-oxo-6-deoxy-D-glucose <=> dTDP-4-dehydro-beta-L-rhamnose (R06514, EC 5.1.3.13). Catalysed by dTDP-4-dehydrorhamnose 3,5-epimerase: rfbC (F1728_27995).
(4) dTDP-4-dehydro-beta-L-rhamnose => dTDP-L-rhamnose. dTDP-L-rhamnose + NADP+ <=> dTDP-4-dehydro-beta-L-rhamnose + NADPH + H+ (R02777, EC 1.1.1.133). Catalysed by dTDP-4-dehydrorhamnose reductase: rfbD (F1728_18400), F1728_18100.

GDP-D-Rha4N biosynthesis, Fru-6P => GDP-D-Rha4N (module M01006, complete in this genome)
(1) D-Fructose 6-phosphate => D-Mannose 6-phosphate. D-Mannose 6-phosphate <=> D-Fructose 6-phosphate (R00772, EC 5.3.1.8). Catalysed by mannose-6-phosphate isomerase: F1728_03600.
(2) D-Mannose 6-phosphate <=> D-Mannose 1-phosphate (R01818, EC 5.4.2.8). Catalysed by phosphomannomutase: F1728_22730, glmM (F1728_00180).
(3) D-Mannose 1-phosphate <=> GDP-mannose. GTP + D-Mannose 1-phosphate <=> Diphosphate + GDP-mannose (R00885, EC 2.7.7.13). Catalysed by mannose-1-phosphate guanylyltransferase: F1728_28580.
(4) GDP-mannose => GDP-4-dehydro-6-deoxy-D-mannose. GDP-mannose <=> GDP-4-dehydro-6-deoxy-D-mannose + H2O (R00888, EC 4.2.1.47). Catalysed by GDPmannose 4,6-dehydratase: gmd (F1728_30195).
(5) GDP-4-dehydro-6-deoxy-D-mannose => GDP-4-amino-4,6-dideoxy-alpha-D-mannose. GDP-4-amino-4,6-dideoxy-alpha-D-mannose + 2-Oxoglutarate <=> GDP-4-dehydro-6-deoxy-D-mannose + L-Glutamate (R10460, EC 2.6.1.102). Catalysed by perosamine synthetase: F1728_25540, F1728_24335, F1728_06170.

Further reactions
  UDP-glucose => UDP-glucuronate. UDP-glucose + H2O + 2 NAD+ <=> UDP-glucuronate + 2 NADH + 2 H+ (R00286, EC 1.1.1.22). Catalysed by UDPglucose 6-dehydrogenase: F1728_02075.
  UDP-N-acetyl-alpha-D-glucosamine => UDP-N-acetyl-2-amino-2-deoxy-D-glucuronate. UDP-N-acetyl-alpha-D-glucosamine + 2 NAD+ + H2O <=> UDP-N-acetyl-2-amino-2-deoxy-D-glucuronate + 2 NADH + 2 H+ (R00421, EC 1.1.1.136). Catalysed by UDP-N-acetyl-D-glucosamine dehydrogenase: F1728_11100.
  UDP-N-acetyl-2-amino-2-deoxy-D-glucuronate => UDP-2-acetamido-2-deoxy-alpha-D-ribo-hex-3-uluronate. UDP-N-acetyl-2-amino-2-deoxy-D-glucuronate + NAD+ <=> UDP-2-acetamido-2-deoxy-alpha-D-ribo-hex-3-uluronate + NADH + H+ (R10140, EC 1.1.1.335). Catalysed by UDP-N-acetyl-2-amino-2-deoxyglucuronate dehydrogenase: F1728_11525.
  dTDP-4-oxo-6-deoxy-D-glucose => dTDP-4-amino-4,6-dideoxy-D-galactose. dTDP-4-amino-4,6-dideoxy-D-galactose + 2-Oxoglutarate <=> dTDP-4-oxo-6-deoxy-D-glucose + L-Glutamate (R04438, EC 2.6.1.59). Catalysed by dTDP-4-amino-4,6-dideoxygalactose transaminase: rffA (F1728_17865).
  UDP-N-acetyl-D-mannosamine => UDP-N-acetyl-D-mannosaminouronate. UDP-N-acetyl-D-mannosamine + 2 NAD+ + H2O <=> UDP-N-acetyl-D-mannosaminouronate + 2 NADH + 2 H+ (R03317, EC 1.1.1.336). Catalysed by UDP-N-acetyl-D-mannosaminuronic acid dehydrogenase: F1728_00875.
  N-Acetyl-alpha-D-glucosamine 1-phosphate => UDP-N-acetyl-alpha-D-glucosamine. UTP + N-Acetyl-alpha-D-glucosamine 1-phosphate <=> Diphosphate + UDP-N-acetyl-alpha-D-glucosamine (R00416, EC 2.7.7.23). Catalysed by bifunctional UDP-N-acetylglucosamine pyrophosphorylase / glucosamine-1-phosphate N-acetyltransferase: F1728_23320.

Other genes on the map
  F1728_21195: NAD-dependent epimerase/dehydratase family protein [K01784; EC 5.1.3.2]
  F1728_23155: SDR family oxidoreductase [K01784; EC 5.1.3.2]
  galE (F1728_00455): UDP-glucose 4-epimerase GalE [K01784; EC 5.1.3.2]
  F1728_00880: NAD(P)-dependent oxidoreductase [K01784; EC 5.1.3.2]
  F1728_06125: NAD-dependent epimerase/dehydratase family protein [K08679; EC 5.1.3.6]

Modules complete in this genome
  dTDP-L-Rha biosynthesis, Glc-1P => dTDP-L-Rha (M00793)
  GDP-D-Rha4N biosynthesis, Fru-6P => GDP-D-Rha4N (M01006)
  CMP-Leg5Ac7Ac biosynthesis, UDP-BacNAc4NAc => CMP-Leg5Ac7Ac (M01011)
